pyridoxal 5'-phosphate salvage I

Organism: Prunus avium
Source: SweetcherryCyc enzyme list, placed on PMN pathways by enzyme name (computationally predicted pathway/genome database)

Reaction steps:
1. H+ + NADPH + pyridoxal <=> NADP+ + pyridoxine (EC 1.1.1.65; PYRIDOXINE-4-DEHYDROGENASE-RXN)
   enzyme: pyridoxine 4-dehydrogenase, encoded by PAV_SC0000138.1_G880.1.MK, PAV_SC0001215.1_G180.1.MK
2. ATP + pyridoxine => H+ + ADP + pyridoxine 5'-phosphate (EC 2.7.1.35; PNKIN-RXN)
   no enzyme is linked to this step in the database
3. dioxygen + pyridoxine 5'-phosphate => hydrogen peroxide + pyridoxal 5'-phosphate (EC 1.4.3.5; PNPOXI-RXN)
   enzyme: pyridoxine 5'-phosphate oxidase, encoded by PAV_SC0000257.1_G720.1.MK, PAV_SC0000586.1_G480.1.MK
4. ATP + pyridoxamine => H+ + ADP + pyridoxamine 5'-phosphate (EC 2.7.1.35; PYRAMKIN-RXN)
   no enzyme is linked to this step in the database
5. dioxygen + H2O + pyridoxamine 5'-phosphate => ammonium + hydrogen peroxide + pyridoxal 5'-phosphate (EC 1.4.3.5; PMPOXI-RXN)
   enzyme: pyridoxamine 5'-phosphate oxidase, encoded by PAV_SC0000257.1_G720.1.MK, PAV_SC0000586.1_G480.1.MK
6. pyridoxal + ATP => pyridoxal 5'-phosphate + H+ + ADP (EC 2.7.1.35; PYRIDOXKIN-RXN)
   no enzyme is linked to this step in the database

Genes (4): PLR1, PAV_SC0001215.1_G180.1.MK, PAV_SC0000257.1_G720.1.MK, PAV_SC0000586.1_G480.1.MK

Identifier: PLPSAL-PWY
Synonyms: vitamin B6 salvage I
Pathway class: Vitamin B6 Biosynthesis
Evidence in the reference record: experimental

Summary (from the reference record of this pathway):
General background: Vitamin B6 (VB6) exists in various forms such as the vitamers pyridoxal, pyridoxine and pyridoxamine from which the corresponding phosphorylated derivatives are formed. The active form of vitamin B6, i.e. pyridoxal 5'-phosphate (PLP) is metabolized via two pathways, the de novo biosynthetic pathway and the salvage pathway (this pathway) [PMID 16157873] [PMID 17512961]. VB6 is of essential importance for the survival of any organism as it acts as coenzyme for many enzymes (e.g. transaminases, decarboxylases, dehydratases, racemases) involved in the metabolism of amino acids [PMID 2192609]. In addition, VB6 has been shown to possess a perceived anti-oxidative property which biological significance however remains to be determined [PMID 10687384]. Animals do not have the metabolic ability to biosynthesize VB6 and have to intake the vitamin in their diet. It has been a subject of research to evaluate the evolution of the biosynthesis of vitamin B6 and derivatives in eubacteria, archaebacteria, and eukaryotes indicating the dynamic nature of this pathway, retention of enzymes/reactions involved in the interconversion of a range of vitamers [PMID 10024608] and the resulting differentiation of heterotrophy among the various species [PMID 15483325]. About the pathway: The pyridoxal 5'-phosphate salvage pathway comprises two main reactions catalyzed by pyridoxal kinase (PK) and pyridoxine 5'-phosphate oxidase (PPOX). The former enzyme catalyzes the transfer of a phosphate group from ATP to the 5-hydroxyl group of the B6 vitamers pyridoxal, pyridoxine and pyridoxamine, hence creating either the final pyridoxal 5'-phosphate (PLP) or the phosphorylated intermediates of pyridoxine and pyridoxamine. The enzyme has been isolated from and partially characterized in Arabidopsis thaliana being shown a close similarity to the structure of the mammalian counterpart enzyme [PMID 12244454]. In addition, pyridoxal kinase from Arabidopsis also was shown to contribute to the regulation of Na(+) and K(+) homeostasis [PMID 11910005] and root hair development in Arabidopsis [PMID 12068103]. The 5'-phosphorylated intermediates of pyridoxine and pyridoxamine are substrates for the bifunctional pyridoxine (pyridoxamine) 5'-phosphate oxidase (PPOX) catalyzing their oxidative conversion to pyridoxal 5'-phosphate (PLP). Two isoforms of this enzyme had been partially purified and characterized from wheat expressing different preferences for either pyridoxine 5'- phosphate alone or for both pyridoxine and pyridoxamine 5'-phosphate [PMID 7138019]. The gene encoding PPOX has also been cloned from Arabidopsis, recombinant expressed and partially characterized. In contrary to pyridoxal kinase (PK) predicted to be a cytosolic protein [PMID 12068103] the gene encoding pyridoxine (pyridoxamine) 5'-phosphate oxidase carries a N-terminal plastidial targeting signal [PMID 17224143].
